Organism: Mus musculus
Source: Rat Genome Database disease ontology annotations
Evidence codes: ISO sequence orthology

Genes annotated directly (1):
- Aqp1: ISO from OMIM; ISO from ClinVar PMID:28492532

Disease: Aquaporin 1 Deficiency
Identifier: DOID:9004180
Synonyms: AQP1-RELATED CONDITION; COLTON-NULL
Parent terms: is a genetic disease
